# TAP1
Organism: Homo sapiens
Evidence: text mining, prediction, high-throughput screens or automatic expansion of pathway diagrams; not curated as such by hand
Identifier: Q03518
Protein name: Antigen peptide transporter 1

Text-mined or predicted regulation:
- EGR1 (Early growth response protein 1) represses transcription of TAP1 [GEREDB, PAZAR, DoRothEA confidence D; PMID 16452686]
- KAT7 (Histone acetyltransferase KAT7) induces transcription of TAP1 [ExTRI; PMID 17875943]
- Transcription factors without a cited paper, each regulates transcription of TAP1: CTCF, CTCFL [ENCODE-proximal]; ETS1, ZNF263 [PAZAR, DoRothEA confidence D]; RFX5 [ENCODE-proximal, ReMap, DoRothEA confidence D]; STAT2 [ARACNe-GTEx, ENCODE-proximal, ReMap, DoRothEA confidence C]